Glycolysis in Mycolicibacterium neworleansense

Class: Carbohydrate degradation. Proteins placed by automatic annotation (unreviewed entries).

Sub-pathway: D-glyceraldehyde 3-phosphate and glycerone phosphate from D-glucose
Step 2 of 4: glucose-6-phosphate isomerase (EC 5.3.1.9). Genes: pgi (BN2156_05486, A0A0H5RYI4)
  alpha-D-glucose 6-phosphate = beta-D-fructose 6-phosphate [RHEA:11816]
Step 3 of 4: 6-phosphofructokinase (EC 2.7.1.11); tagatose-6-phosphate kinase (EC 2.7.1.144). Genes: pfkA (BN2156_02073, A0A0H5RMG3)
  beta-D-fructose 6-phosphate + ATP = beta-D-fructose 1,6-bisphosphate + ADP + H(+) [RHEA:16109]
  D-tagatofuranose 6-phosphate + ATP = D-tagatofuranose 1,6-bisphosphate + ADP + H(+) [RHEA:12420]
Step 4 of 4: fructose-bisphosphate aldolase (EC 4.1.2.13). Genes: BN2156_03437 (A0A0H5RSU7)
  beta-D-fructose 1,6-bisphosphate = D-glyceraldehyde 3-phosphate + dihydroxyacetone phosphate [RHEA:14729]

Sub-pathway: D-glyceraldehyde 3-phosphate from glycerone phosphate
Step 1 of 1: triose-phosphate isomerase (EC 5.3.1.1). Genes: tpiA (BN2156_01462, A0A0H5RMA1)
  D-glyceraldehyde 3-phosphate = dihydroxyacetone phosphate [RHEA:18585]

Sub-pathway: pyruvate from D-glyceraldehyde 3-phosphate
Step 2 of 5: phosphoglycerate kinase (EC 2.7.2.3). Genes: pgk (BN2156_01463, A0A0H5RKR5)
  (2R)-3-phosphoglycerate + ATP = (2R)-3-phospho-glyceroyl phosphate + ADP [RHEA:14801]
Step 3 of 5: phosphoglycerate mutase (2,3-diphosphoglycerate-dependent) (EC 5.4.2.11); phosphoglycerate mutase (2,3-diphosphoglycerate-independent) (EC 5.4.2.12). Genes: gpmA (BN2156_03187, A0A0H5RQ99)
  (2R)-2-phosphoglycerate = (2R)-3-phosphoglycerate [RHEA:15901]
Step 4 of 5: phosphopyruvate hydratase (EC 4.2.1.11). Genes: eno (BN2156_05350, A0A0H5RX00)
  (2R)-2-phosphoglycerate = phosphoenolpyruvate + H2O [RHEA:10164]
Step 5 of 5: pyruvate kinase (EC 2.7.1.40). Genes: pyk (BN2156_01324, A0A0H5S0E8)
  pyruvate + ATP = phosphoenolpyruvate + ADP + H(+) [RHEA:18157]

Not placed at a step:
Other members. Genes: BN2156_01078 (A0A0H5RJ87)
